Organism: Pisum sativum
Source: MapMan bin assignment (PLAZA 5.0)

Genes assigned to this bin (1):
- Psat7g261280

MapMan bin: Vesicle trafficking > Golgi-ER retrograde trafficking > Coat protein I (COPI) coatomer machinery > coat protein complex > cargo adaptor F-subcomplex > subunit beta
Identifier: 22.2.1.1.4.1
Parent bin: Vesicle trafficking > Golgi-ER retrograde trafficking > Coat protein I (COPI) coatomer machinery > coat protein complex > cargo adaptor F-subcomplex
